A KEGG organism pathway
Organism: Rhagoletis zephyria (snowberry fruit fly) (Eukaryotes > Animals > Insects > Diptera)
Genes are placed on KEGG's reference pathway by orthology. The organism may not use every step.

Genes
  Prp5 (108370391): probable ATP-dependent RNA helicase DDX46 [K12811; EC 5.6.2.7]
  108355129: probable ATP-dependent RNA helicase DDX46 [K12811; EC 5.6.2.7]
  108359939: ATP-dependent RNA helicase WM6 [K12812; EC 5.6.2.7]
  108371318: spliceosome RNA helicase DDX39B-like [K12812; EC 5.6.2.7]
  l(2)37Cb (108374804): putative pre-mRNA-splicing factor ATP-dependent RNA helicase DHX16 [K12813; EC 5.6.2.6]
  108369031: sodium/potassium-transporting ATPase subunit alpha-3-like isoform X1 [K12815; EC 5.6.2.6]
  Prp16 (108365956): pre-mRNA-splicing factor ATP-dependent RNA helicase PRP16 isoform X1 [K12815; EC 5.6.2.6]
  108382721: pre-mRNA-processing factor 17 [K12816]
  108379932: pre-mRNA-splicing factor 18-like [K12817]
  108354595: pre-mRNA-splicing factor 18-like [K12817]
  pea (108360543): ATP-dependent RNA helicase DHX8 [K12818; EC 5.6.2.6]
  108375374: ATP-dependent RNA helicase DHX8-like isoform X1 [K12818; EC 5.6.2.6]
  108377953: pre-mRNA-splicing factor SLU7-like [K12819]
  108370474: pre-mRNA-splicing factor SLU7-like [K12819]
  Slu7 (108374837): pre-mRNA-splicing factor Slu7 [K12819]
  108365177: LOW QUALITY PROTEIN: putative pre-mRNA-splicing factor ATP-dependent RNA helicase PRP1 [K12820; EC 5.6.2.6]
  108354283: pre-mRNA-splicing factor ATP-dependent RNA helicase DHX15-like [K12820; EC 5.6.2.6]
  108366543: small nuclear ribonucleoprotein-associated protein B-like [K11086]
  SmB (108363235): small nuclear ribonucleoprotein-associated protein B [K11086]
  SmD1 (108362018): probable small nuclear ribonucleoprotein Sm D1 [K11087]
  108356517: probable small nuclear ribonucleoprotein Sm D1 [K11087]
  108354280: small nuclear ribonucleoprotein Sm D1-like [K11087]
  108380057: small nuclear ribonucleoprotein Sm D2 [K11096]
  SmD2 (108373512): probable small nuclear ribonucleoprotein Sm D2 [K11096]
  SmD3 (108359909): small nuclear ribonucleoprotein Sm D3 [K11088]
  108382809: small nuclear ribonucleoprotein Sm D3-like [K11088]
  SmE (108373994): probable small nuclear ribonucleoprotein E [K11097]
  SmF (108363847): small nuclear ribonucleoprotein F isoform X1 [K11098]
  108376454: small nuclear ribonucleoprotein G-like [K11099]
  SNRPG (108370313): probable small nuclear ribonucleoprotein G [K11099]
  snRNP-U1-70K (108358295): U1 small nuclear ribonucleoprotein 70 kDa [K11093]
  108367853: U1 small nuclear ribonucleoprotein C-like [K11095]
  snRNP-U1-C (108355449): U1 small nuclear ribonucleoprotein C isoform X1 [K11095]
  Prp40 (108360604): pre-mRNA-processing factor 40 homolog A [K12821]
  108367114: RNA-binding protein 25-like [K12822]
  108376401: ATP-dependent RNA helicase dbp2 [K12823; EC 5.6.2.7]
  108379109: ATP-dependent RNA helicase p62-like [K12823; EC 5.6.2.7]
  108379380: ATP-dependent RNA helicase p62-like [K12823; EC 5.6.2.7]
  108380192: DEAD-box ATP-dependent RNA helicase 30-like [K12823; EC 5.6.2.7]
  Rm62 (108381237): ATP-dependent RNA helicase p62 [K12823; EC 5.6.2.7]
  108356433: ATP-dependent RNA helicase p62-like [K12823; EC 5.6.2.7]
  108357488: LOW QUALITY PROTEIN: ATP-dependent RNA helicase DBP2-like [K12823; EC 5.6.2.7]
  108370760: transcription elongation regulator 1 isoform X1 [K12824]
  108371779: transcription elongation regulator 1-like [K12824]
  108382905: RNA-binding protein cabeza-like [K13098]
  108374812: RNA-binding protein cabeza-like [K13098]
  108378769: U2 small nuclear ribonucleoprotein A'-like [K11092]
  108374615: probable U2 small nuclear ribonucleoprotein A' [K11092]
  108374616: probable U2 small nuclear ribonucleoprotein A' [K11092]
  snf (108373573): U1 small nuclear ribonucleoprotein A [K11094]
  108354667: U1 small nuclear ribonucleoprotein A-like [K11094]
  Sf3a1 (108362034): splicing factor 3A subunit 1 isoform X1 [K12825]
  108365125: splicing factor 3A subunit 1-like [K12825]
  108378051: splicing factor 3A subunit 2-like [K12826]
  Sf3a2 (108360418): splicing factor 3A subunit 2 [K12826]
  noi (108381877): splicing factor 3A subunit 3 [K12827]
  108353914: splicing factor 3A subunit 3-like [K12827]
  Sf3b1 (108370769): splicing factor 3B subunit 1 [K12828]
  108374218: splicing factor 3B subunit 1-like [K12828]
  108379088: LOW QUALITY PROTEIN: splicing factor 3B subunit 3-like [K12830]
  Sf3b3 (108375560): splicing factor 3B subunit 3 isoform X1 [K12830]
  108366594: splicing factor 3B subunit 4-like [K12831]
  108378212: splicing factor 3B subunit 5-like [K12832]
  Sf3b5 (108371237): probable splicing factor 3B subunit 5 [K12832]
  Sf3b6 (108360071): splicing factor 3B subunit 6-like protein [K12833]
  108358584: splicing factor 3B subunit 6-like protein [K12833]
  Phf5a (108365371): uncharacterized protein CG9548 [K12834]
  U2af38 (108366155): splicing factor U2af 38 kDa subunit [K12836]
  108355555: splicing factor U2AF 26 kDa subunit-like [K12836]
  108377240: splicing factor U2AF 50 kDa subunit-like [K12837]
  108377241: splicing factor U2AF 50 kDa subunit [K12837]
  108373214: splicing factor U2AF 50 kDa subunit-like [K12837]
  108376694: poly(U)-binding-splicing factor half pint-like [K12838]
  hfp (108364754): poly(U)-binding-splicing factor half pint isoform X1 [K12838]
  Spf30 (108363443): survival of motor neuron-related-splicing factor 30 [K12839]
  108374102: splicing factor 45-like [K12840]
  Spf45 (108365368): splicing factor 45 [K12840]
  LOC108354304 (108354304): uncharacterized protein LOC108354304 [K12841]
  108377525: U2 snRNP-associated SURP motif-containing protein-like [K12842]
  108379971: U2 snRNP-associated SURP motif-containing protein [K12842]
  108356613: retinitis pigmentosa 9 protein homolog [K19604]
  108370993: U6 snRNA-associated Sm-like protein LSm2 [K12621]
  LSm3 (108376858): U6 snRNA-associated Sm-like protein LSm3 [K12622]
  108355994: U6 snRNA-associated Sm-like protein LSm4 [K12623]
  108380169: U6 snRNA-associated Sm-like protein LSm5 [K12624]
  108375304: U6 snRNA-associated Sm-like protein LSm5 [K12624]
  108378135: U6 snRNA-associated Sm-like protein LSm6 [K12625]
  108355017: U6 snRNA-associated Sm-like protein LSm6 [K12625]
  LSm7 (108354935): U6 snRNA-associated Sm-like protein LSm7 [K12626]
  108375645: U6 snRNA-associated Sm-like protein LSm8 [K12627]
  108378362: U4/U6 small nuclear ribonucleoprotein Prp3-like [K12843]
  Prp3 (108360113): U4/U6 small nuclear ribonucleoprotein Prp3 isoform X1 [K12843]
  108374222: LOW QUALITY PROTEIN: U4/U6 small nuclear ribonucleoprotein Prp4-like [K12662]
  108355718: U4/U6 small nuclear ribonucleoprotein Prp4-like [K12662]
  108375857: peptidyl-prolyl cis-trans isomerase H-like [K09567; EC 5.2.1.8]
  108353978: peptidyl-prolyl cis-trans isomerase H [K09567; EC 5.2.1.8]
  Prp31 (108359336): U4/U6 small nuclear ribonucleoprotein Prp31 [K12844]
  108379031: NHP2-like protein 1 homolog [K12845]
  hoip (108360743): NHP2-like protein 1 homolog [K12845]
  ytr (108364701): U4/U6.U5 small nuclear ribonucleoprotein 27 kDa protein [K12846]
  108377551: U4/U6.U5 tri-snRNP-associated protein 2-like [K12847]
  Usp39 (108362387): U4/U6.U5 tri-snRNP-associated protein 2 isoform X1 [K12847]
  LOC108366249 (108366249): U4/U6.U5 tri-snRNP-associated protein 1 [K11984]
  108376143: U4/U6.U5 tri-snRNP-associated protein 1-like [K11984]
  108361614: zinc finger matrin-type protein 2 [K12848]
  Prp38 (108368241): pre-mRNA-splicing factor 38A [K12849]
  108375789: pre-mRNA-splicing factor 38A-like [K12849]
  108365813: pre-mRNA-splicing factor 38B isoform X1 [K12850]
  108367968: 116 kDa U5 small nuclear ribonucleoprotein component [K12852]
  108375206: 116 kDa U5 small nuclear ribonucleoprotein component-like [K12852]
  108372467: U5 small nuclear ribonucleoprotein 200 kDa helicase-like [K12854; EC 5.6.2.6]
  Brr2 (108372737): putative U5 small nuclear ribonucleoprotein 200 kDa helicase [K12854; EC 5.6.2.6]
  Prp6 (108368206): pre-mRNA-processing factor 6 [K12855]
  108370934: pre-mRNA-processing-splicing factor 8-like [K12856]
  Prp8 (108357318): pre-mRNA-processing-splicing factor 8 [K12856]
  108379351: U5 small nuclear ribonucleoprotein 40 kDa protein [K12857]
  108382207: U5 small nuclear ribonucleoprotein 40 kDa protein-like [K12857]
  108361277: probable ATP-dependent RNA helicase DDX23 [K12858; EC 5.6.2.7]
  108374129: thioredoxin-like protein 4A [K12859]
  Dim1 (108365941): thioredoxin-like protein 4A [K12859]
  Prp19 (108359686): pre-mRNA-processing factor 19 [K10599; EC 2.3.2.27]
  Cdc5 (108360828): cell division cycle 5-like protein [K12860]
  BCAS2 (108364901): pre-mRNA-splicing factor SPF27 [K12861]
  Tango4 (108374513): pleiotropic regulator 1 [K12862]
  108379717: protein CWC15 homolog [K12863]
  c12.1 (108375402): protein CWC15 homolog [K12863]
  LOC108373081 (108373081): beta-catenin-like protein 1 [K12864]
  Hsc70-1 (108368822): heat shock 70 kDa protein cognate 1 [K03283]
  Hsc70-2 (108360792): heat shock 70 kDa protein cognate 2 [K03283]
  108370995: heat shock protein 68 [K03283]
  108380347: heat shock 70 kDa protein-like [K03283]
  108380436: putative heat shock 70 kDa protein 7 [K03283]
  108380639: heat shock protein 70 [K03283]
  108380702: heat shock protein 70-like isoform X1 [K03283]
  108373756: heat shock 70 kDa protein-like [K03283]
  Hsc70-4 (108375228): heat shock 70 kDa protein cognate 4 [K03283]
  108354568: heat shock 70 kDa protein-like [K03283]
  108355934: heat shock cognate 71 kDa protein-like [K03283]
  108356062: heat shock 70 kDa protein-like [K03283]
  108356412: heat shock 70 kDa protein 1B-like [K03283]
  108354067: heat shock 70 kDa protein-like [K03283]
  108354093: heat shock 70 kDa protein II-like [K03283]
  108354110: heat shock 70 kDa protein 1A-like isoform X1 [K03283]
  108354154: heat shock cognate 71 kDa protein-like [K03283]
  PQBP1 (108379011): uncharacterized protein LOC108379011 [K12865]
  108379112: WW domain-binding protein 11 [K12866]
  108369725: SNW domain-containing protein 1-like [K06063]
  Bx42 (108379906): puff-specific protein Bx42 [K06063]
  fand (108362869): pre-mRNA-splicing factor SYF1 [K12867]
  108359182: pre-mRNA-splicing factor Syf2 [K12868]
  108376062: crooked neck-like protein 1 [K12869]
  crn (108360276): protein crooked neck [K12869]
  108369732: pre-mRNA-splicing factor ISY1 homolog [K12870]
  108373617: pre-mRNA-splicing factor ISY1 homolog [K12870]
  108378420: peptidyl-prolyl cis-trans isomerase-like 1 [K12733; EC 5.2.1.8]
  Cypl (108361039): peptidyl-prolyl cis-trans isomerase-like 1 [K12733; EC 5.2.1.8]
  108367620: peptidyl-prolyl cis-trans isomerase-like [K09564; EC 5.2.1.8]
  cyp33 (108365415): peptidyl-prolyl cis-trans isomerase E [K09564; EC 5.2.1.8]
  108376973: coiled-coil domain-containing protein 12-like [K12871]
  108370084: coiled-coil domain-containing protein 12 [K12871]
  108369504: pre-mRNA-splicing factor RBM22 [K12872]
  108367045: protein BUD31 homolog [K12873]
  108382369: protein BUD31 homolog [K12873]
  108360707: intron-binding protein aquarius [K12874]
  108381700: LOW QUALITY PROTEIN: intron-binding protein aquarius-like [K12874]
  Acn (108376219): apoptotic chromatin condensation inducer in the nucleus isoform X1 [K12875]
  108378347: eukaryotic initiation factor 4A-III-like [K13025; EC 5.6.2.7]
  108370366: eukaryotic initiation factor 4A-III [K13025; EC 5.6.2.7]
  tsu (108368915): RNA-binding protein 8A [K12876]
  mago (108359444): protein mago nashi [K12877]
  Hpr1 (108358187): THO complex subunit 1 [K12878]
  tho2 (108370408): THO complex subunit 2 [K12879]
  tex (108379950): THO complex subunit 3 [K12880]
  Ref1 (108363528): THO complex subunit 4 [K12881]
  Cbp80 (108361957): nuclear cap-binding protein subunit 1 [K12882]
  108376229: nuclear cap-binding protein subunit 2 [K12883]
  108376532: nuclear cap-binding protein subunit 2-like [K12883]
  108382468: nuclear cap-binding protein subunit 2 [K12883]
  108371853: heterogeneous nuclear ribonucleoprotein A1-like [K12741]
  108381231: heterogeneous nuclear ribonucleoprotein 87F-like [K12741]
  108382681: LOW QUALITY PROTEIN: heterogeneous nuclear ribonucleoprotein 87F-like [K12741]
  HnRNP-K (108363293): heterogeneous nuclear ribonucleoprotein K isoform X1 [K12886]
  108365601: probable splicing factor, arginine/serine-rich 3 [K12890]
  108365630: serine/arginine-rich splicing factor 1A-like [K12890]
  SC35 (108357591): serine/arginine-rich splicing factor 2 [K12891]
  108373715: serine/arginine-rich splicing factor 5-like [K12893]
  B52 (108366103): serine-arginine protein 55 isoform X1 [K12893]
  108375520: serine-arginine protein 55-like isoform X1 [K12893]
  108357230: serine-arginine protein 55-like [K12893]
  x16 (108369539): serine/arginine-rich splicing factor 3 [K12896]
  108376334: transformer-2 protein homolog beta-like [K12897]
  108369223: transformer-2 sex-determining protein-like isoform X1 [K12897]
  108354063: transformer-2 protein homolog alpha-like [K12897]

Name of this pathway: Spliceosome - Rhagoletis zephyria (snowberry fruit fly)
KEGG pathway rze03040
Class: Genetic Information Processing > Transcription
